Organism: Vitreimonas silvestris. Proteins placed by automatic annotation (unreviewed entries).

Sub-pathway: isocitrate from oxaloacetate
Step 1 of 2: citrate synthase (unknown stereospecificity) (EC 2.3.3.16); citrate (Si)-synthase (EC 2.3.3.1). Genes: gltA (DSM104635_02042, A0A6I6MP92)
  oxaloacetate + acetyl-CoA + H2O = citrate + CoA + H(+) [RHEA:16845]
Step 2 of 2: aconitate hydratase (EC 4.2.1.3); 2-methylisocitrate dehydratase (EC 4.2.1.99). Genes: acnA (DSM104635_02227, A0A6I6MPR8)
  citrate = D-threo-isocitrate [RHEA:10336]
  (2S,3R)-3-hydroxybutane-1,2,3-tricarboxylate = 2-methyl-cis-aconitate + H2O [RHEA:17941]

Sub-pathway: succinate from succinyl-CoA (ligase route)
Step 1 of 1: succinate--CoA ligase (ADP-forming) (EC 6.2.1.5); succinate--CoA ligase (GDP-forming) (EC 6.2.1.4). Genes: sucD_2 (DSM104635_03795, A0A6I6MNK1)
  succinate + ATP + CoA = succinyl-CoA + ADP + phosphate [RHEA:17661]
  GTP + succinate + CoA = succinyl-CoA + GDP + phosphate [RHEA:22120]
Step 1 of 1: succinate--CoA ligase (ADP-forming) (EC 6.2.1.5); succinate--CoA ligase (GDP-forming) (EC 6.2.1.4); malate--CoA ligase (EC 6.2.1.9). Genes: sucC_2 (DSM104635_03803, A0A6I6MU81)
  succinate + ATP + CoA = succinyl-CoA + ADP + phosphate [RHEA:17661]
  GTP + succinate + CoA = succinyl-CoA + GDP + phosphate [RHEA:22120]
  (S)-malate + ATP + CoA = (S)-malyl-CoA + ADP + phosphate [RHEA:26193]

Sub-pathway: fumarate from succinate (eukaryal route)
Step 1 of 1: succinate dehydrogenase (EC 1.3.5.1). Genes: sdhA (DSM104635_00258, A0A6I6MJV1), sdhB (DSM104635_03605, A0A6I6MWE8)
  a quinone + succinate = fumarate + a quinol [RHEA:40523]

Sub-pathway: (S)-malate from fumarate
Step 1 of 1: fumarate hydratase (EC 4.2.1.2). Genes: fumC (DSM104635_02777, A0A6I6MWC6)
  (S)-malate = fumarate + H2O [RHEA:12460]

Not placed at a step:
Other members. Genes: DSM104635_00257 (A0A6I6MLA6)

Pathway: tricarboxylic acid cycle (carbohydrate metabolism) in Vitreimonas silvestris.
